Organism: Zea mays
Source: MapMan bin assignment (PLAZA 5.0)

Genes assigned to this bin (2):
- LOC100273369 (ammonium transporter3)
- LOC100191554 (ammonium transporter2)

MapMan bin: Solute transport > channels > AMT family > ammonium transporter (AMT1)
Identifier: 24.3.4.1
Parent bin: Solute transport > channels > AMT family
